UDP-N-acetyl-alpha-D-glucosamine biosynthesis in endosymbiont of Bathymodiolus septemdierum str. Myojin knoll

Class: Nucleotide-sugar biosynthesis. Proteins placed by automatic annotation (unreviewed entries).

Sub-pathway: UDP-N-acetyl-alpha-D-glucosamine from N-acetyl-alpha-D-glucosamine 1-phosphate
Step 1 of 1: UDP-N-acetylglucosamine diphosphorylase (EC 2.7.7.23); glucosamine-1-phosphate N-acetyltransferase (EC 2.3.1.157). Genes: glmU (BSEPE_1507, A0A0P0UU28)
  N-acetyl-alpha-D-glucosamine 1-phosphate + UTP + H(+) = UDP-N-acetyl-alpha-D-glucosamine + diphosphate [RHEA:13509]
  alpha-D-glucosamine 1-phosphate + acetyl-CoA = N-acetyl-alpha-D-glucosamine 1-phosphate + CoA + H(+) [RHEA:13725]
